One subsystem of Gut microbiome atlas model msp_1000, a genome-scale metabolic model of unclassified Barnesiellaceae (metagenomic species pangenome msp_1000): 17 reactions.
The model file names no subsystems; reactions are grouped by the subsystem or pathway that their identifiers have in BiGG, VMH, KEGG or MetaCyc, so a group may be only a fragment of its pathway.

1. 2,5-dioxopentanoate:NADP+ 5-oxidoreductase, EC 1.2.1.26
   H2O + NADP + 2,5-Dioxopentanoate -> NADPH + 2-Oxoglutarate + 2 H+  (cytosol)

2. UDPglucose:NAD+ oxidoreductase, EC 1.1.1.22
   H2O + 2 NAD + UDP-glucose -> 2 NADH + 3 H+ + UDPglucuronate  (cytosol)

3. D-Xylose ketol-isomerase, EC 5.3.1.5
   Xylose <-> D-Lyxulose  (cytosol)

4. ATP:D-xylulose 5-phosphotransferase, EC 2.7.1.17
   ATP + D-Lyxulose -> ADP + D-Xylulose5-phosphate  (cytosol)

5. L-ribulose-5-phosphate 4-epimerase, EC 5.1.3.4
   L-ribulose-5-phosphate <-> D-Xylulose5-phosphate  (cytosol)

6. D-Glucuronate ketol-isomerase, EC 5.3.1.12
   Glucuronate <-> D-Fructuronate  (cytosol)

7. ATP:D-ribulose 5-phosphotransferase, EC 2.7.1.16, 2.7.1.47
   ATP + D-Ribulose -> ADP + D-Ribulose5-phosphate  (cytosol)

8. D-Altronate hydro-lyase, EC 4.2.1.7
   D-Altronate -> H2O + 2-keto-3-deoxygluconate  (cytosol)

9. 2-Dehydro-3-deoxy-D-gluconate:NAD+ 5-oxidoreductase, EC 1.1.1.125, 1.1.1.127
   NADH + H+ + 2,5-Diketo-3-deoxy-D-gluconate -> NAD + 2-keto-3-deoxygluconate  (cytosol)

10. L-Arabinose ketol-isomerase, EC 5.3.1.4
   L-Arabinose <-> L-Ribulose  (cytosol)

11. ATP:L-ribulose 5-phosphotransferase, EC 2.7.1.16
   ATP + L-Ribulose -> ADP + L-ribulose-5-phosphate  (cytosol)

12. ATP:L-rhamnulose 1-phosphotransferase, EC 2.7.1.5
   ATP + L-Lyxulose <-> ADP + L-Xylulose 1-phosphate  (cytosol)

13. L-Xylulose 1-phosphate lactaldehyde-lyase, EC 4.1.2.19
   L-Xylulose 1-phosphate -> Glycerone-phosphate + Glycolaldehyde  (cytosol)

14. D-Altronate:NAD+ 3-oxidoreductase, EC 1.1.1.58
   NAD + D-Altronate <-> NADH + H+ + D-Tagaturonate  (cytosol)

15. D-Galacturonate ketol-isomerase, EC 5.3.1.12
   D-Galacturonate <-> D-Tagaturonate  (cytosol)

16. D-mannonate hydro-lyase, EC 4.2.1.8
   D-Mannonate -> H2O + 2-keto-3-deoxygluconate  (cytosol)

17. rxn05122, EC 3.2.1.67
   H2O + Digalacturonate -> 2 D-Galacturonate  (cytosol)

Subsystem: Pentose and glucuronate interconversions